Pathway: Sulfur metabolism - Hoeflea alexandrii
KEGG pathway hoax00920
Organism: Hoeflea alexandrii (Prokaryotes > Bacteria > Alphaproteobacteria > Hoeflea)
Genes are placed on KEGG's reference pathway by orthology. The organism may not use every step.
Only part of this genome's gene assignments is listed here.
Class: Metabolism > Energy metabolism

Cysteine biosynthesis, serine => cysteine (module M00021, complete in this genome)
1. L-Serine => O-Acetyl-L-serine. L-Serine + Acetyl-CoA <=> O-Acetyl-L-serine + CoA (R00586, EC 2.3.1.30). Catalysed by serine O-acetyltransferase: cysE (ABWH89_14725), cysE (ABWH89_20320).
2. O-Acetyl-L-serine + Hydrogen sulfide => L-Cysteine. O-Acetyl-L-serine + Hydrogen sulfide <=> L-Cysteine + Acetate (R00897, EC 2.5.1.47). Catalysed by cysteine synthase: cysK (ABWH89_01480).

Further reactions
* Sulfate <=> Adenylyl sulfate. ATP + Sulfate <=> Diphosphate + Adenylyl sulfate (R00529, EC 2.7.7.4). Catalysed by sulfate adenylyltransferase subunit 1: cysN (ABWH89_19025); sulfate adenylyltransferase subunit 2: cysD (ABWH89_19020).
* 3-(Methylthio)propanoate => 3-(Methylthio)propanoyl-CoA. ATP + 3-(Methylthio)propanoate + CoA <=> AMP + Diphosphate + 3-(Methylthio)propanoyl-CoA (R10820, EC 6.2.1.44). Catalysed by 3-(methylthio)propionyl---CoA ligase: ABWH89_07685, ABWH89_15975, ABWH89_21250.
* Thiosulfate => Sulfate. Thiosulfate + 5 H2O + 8 Ferricytochrome c <=> 2 Sulfate + 8 Ferrocytochrome c + 10 H+ (R10151). Catalysed by L-cysteine S-thiosulfotransferase: soxA (ABWH89_12455); L-cysteine S-thiosulfotransferase: soxX (ABWH89_12440); sulfane dehydrogenase subunit SoxC: soxC (ABWH89_12465); sulfur-oxidizing protein SoxY: soxY (ABWH89_12445); sulfur-oxidizing protein SoxZ: soxZ (ABWH89_12450).
* 3'-Phosphoadenylyl sulfate => Adenylyl sulfate. 3'-Phosphoadenylyl sulfate + H2O <=> Adenylyl sulfate + Orthophosphate (R00508, EC 3.1.3.7). Catalysed by 3'(2'), 5'-bisphosphate nucleotidase: cysQ (ABWH89_19010).
* Thiosulfate => Sulfite. Thiosulfate + Cyanide ion <=> Sulfite + Thiocyanate (R01931, EC 2.8.1.1). Catalysed by thiosulfate/3-mercaptopyruvate sulfurtransferase: sseA (ABWH89_14295).
* L-Homoserine => O-Succinyl-L-homoserine. Succinyl-CoA + L-Homoserine <=> CoA + O-Succinyl-L-homoserine (R01777, EC 2.3.1.46). Catalysed by homoserine O-succinyltransferase/O-acetyltransferase: metA (ABWH89_04710).

Modules complete in this genome
* Cysteine biosynthesis, serine => cysteine (M00021)
* Sulfur oxidation, SOX system, thiosulfate => sulfate (M00595)
* Dimethylsulfoniopropionate (DMSP) degradation, demethylation pathway, DMSP => methanethiol (M00990)
